Organism: Natrinema altunense JCM 12890. Proteins placed by automatic annotation (unreviewed entries).

Sub-pathway: XMP from IMP
Step 1 of 1: IMP dehydrogenase (EC 1.1.1.205). Genes: guaB (C485_12258, L9ZHK3)
  IMP + NAD(+) + H2O = XMP + NADH + H(+) [RHEA:11708]

Pathway: XMP biosynthesis via de novo pathway (purine metabolism) in Natrinema altunense JCM 12890.
